Gut microbiome atlas model msp_0669: Folate biosynthesis
Organism: unclassified Ruminococcaceae (metagenomic species pangenome msp_0669)
11 reactions.
The model file names no subsystems; reactions are grouped by the subsystem or pathway that their identifiers have in BiGG, VMH, KEGG or MetaCyc, so a group may be only a fragment of its pathway.

1. GTP 7,8-8,9-dihydrolase (rxn00302), EC 3.5.4.16
   H2O + GTP => Formamidopyrimidine nucleoside triphosphate  (cytosol)

2. Formamidopyrimidine nucleoside triphosphate 7,8-8,9-dihydrolase (rxn03419), EC 3.5.4.16
   H2O + Formamidopyrimidine nucleoside triphosphate <=> Formate + H+ + 2,5-Diaminopyrimidine nucleoside triphosphate  (cytosol)

3. GTP 7,8-8,9-dihydrolase (rxn03421), EC 3.5.4.16, 6.-.-.-
   2,5-Diaminopyrimidine nucleoside triphosphate <=> 2,5-Diamino-6-(5'-triphosphoryl-3',4'-trihydroxy-2'-oxopentyl)- amino-4-oxopyrimidine  (cytosol)

4. 2-Amino-4-hydroxy-6-(erythro-1,2,3-trihydroxypropyl) (rxn03174), EC 3.5.4.16
   2,5-Diamino-6-(5'-triphosphoryl-3',4'-trihydroxy-2'-oxopentyl)- amino-4-oxopyrimidine => H2O + 7,8-Dihydroneopterin 3'-triphosphate  (cytosol)

5. 2-Amino-4-hydroxy-6-(erythro-1,2,3-trihydroxypropyl) (rxn03167), EC 3.1.3.1
   3 H2O + 7,8-Dihydroneopterin 3'-triphosphate => 3 Phosphate + 3 H+ + Dihydroneopterin  (cytosol)

6. 2-Amino-4-hydroxy-6-(D-erythro-1,2,3-trihydroxypropyl)-7,8- (rxn02504), EC 4.1.2.25
   Dihydroneopterin <=> Glycolaldehyde + 6-hydroxymethyl dihydropterin  (cytosol)

7. 2-Amino-4-hydroxy-6-hydroxymethyl-7,8-dihydropteridine:4- (rxn02200), EC 2.5.1.15
   ABEE + 6-hydroxymethyl dihydropterin => H2O + Dihydropteroate  (cytosol)

8. 7,8-dihydropteroate:L-glutamate ligase (ADP-forming) (rxn01603), EC 6.3.2.12, 6.3.2.17
   ATP + L-Glutamate + Dihydropteroate => ADP + Phosphate + H+ + Dihydrofolate  (cytosol)

9. ATP:2-amino-4-hydroxy-6-hydroxymethyl-7,8-dihydropteridine (rxn02503), EC 2.7.6.3
   ATP + 6-hydroxymethyl dihydropterin => AMP + 2-Amino-4-hydroxy-6-hydroxymethyl-7-8-dihydropteridinediphosphate  (cytosol)

10. 2-Amino-4-hydroxy-6-hydroxymethyl-7,8-dihydropteridine- (rxn02201), EC 2.5.1.15
   ABEE + 2-Amino-4-hydroxy-6-hydroxymethyl-7-8-dihydropteridinediphosphate => PPi + Dihydropteroate  (cytosol)

11. Tetrahydrofolate:L-glutamate gamma-ligase (ADP-forming) (rxn00689), EC 6.3.2.17
   ATP + L-Glutamate + Tetrahydrofolate => ADP + Phosphate + H+ + THF-L-glutamate  (cytosol)